Adenosylcobalamin biosynthesis in Acetobacter orleanensis

Class: Cofactor biosynthesis. Proteins placed by automatic annotation (unreviewed entries).

Sub-pathway: cob(II)yrinate a,c-diamide from sirohydrochlorin (anaerobic route)
Step 10 of 10: cobyrinate a,c-diamide synthase (glutamine-hydrolyzing) (EC 6.3.5.11). Genes: cbiA (AOR01nite_11880, A0A4Y3TIA1)
  cob(II)yrinate + 2 L-glutamine + 2 ATP + 2 H2O = cob(II)yrinate a,c diamide + 2 L-glutamate + 2 ADP + 2 phosphate + 2 H(+) [RHEA:26289]

Sub-pathway: adenosylcobalamin from cob(II)yrinate a,c-diamide
Step 2 of 7: corrinoid adenosyltransferase (EC 2.5.1.17). Genes: pduO (AOR01nite_05800, A0A4Y3TK20)
  2 cob(II)yrinate a,c diamide + reduced [electron-transfer flavoprotein] + 2 ATP = 2 adenosylcob(III)yrinate a,c-diamide + 2 triphosphate + oxidized [electron-transfer flavoprotein] + 3 H(+) [RHEA:11528]
  2 cob(II)alamin + reduced [electron-transfer flavoprotein] + 2 ATP = 2 adenosylcob(III)alamin + 2 triphosphate + oxidized [electron-transfer flavoprotein] + 3 H(+) [RHEA:28671]
Step 2 of 7: corrinoid adenosyltransferase (EC 2.5.1.17). Genes: AOR01nite_11900 (A0A4Y3TLV4)
  2 cob(II)alamin + reduced [electron-transfer flavoprotein] + 2 ATP = 2 adenosylcob(III)alamin + 2 triphosphate + oxidized [electron-transfer flavoprotein] + 3 H(+) [RHEA:28671]
  2 cob(II)yrinate a,c diamide + reduced [electron-transfer flavoprotein] + 2 ATP = 2 adenosylcob(III)yrinate a,c-diamide + 2 triphosphate + oxidized [electron-transfer flavoprotein] + 3 H(+) [RHEA:11528]
Step 5 of 7: adenosylcobinamide-phosphate guanylyltransferase (EC 2.7.7.62); adenosylcobinamide kinase (EC 2.7.1.156). Genes: cobU (AOR01nite_12060, A0A4Y3TMS2)
  adenosylcob(III)inamide phosphate + GTP + H(+) = adenosylcob(III)inamide-GDP + diphosphate [RHEA:22712]
  adenosylcob(III)inamide + GTP = adenosylcob(III)inamide phosphate + GDP + H(+) [RHEA:15765]
  adenosylcob(III)inamide + ATP = adenosylcob(III)inamide phosphate + ADP + H(+) [RHEA:15769]
Step 7 of 7: adenosylcobinamide-GDP ribazoletransferase (EC 2.7.8.26). Genes: cobS (AOR01nite_12040, A0A4Y3TNX0)
  alpha-ribazole + adenosylcob(III)inamide-GDP = adenosylcob(III)alamin + GMP + H(+) [RHEA:16049]
  alpha-ribazole 5'-phosphate + adenosylcob(III)inamide-GDP = adenosylcob(III)alamin 5'-phosphate + GMP + H(+) [RHEA:23560]

Not placed at a step:
Member: threonine-phosphate decarboxylase (EC 4.1.1.81). Genes: cobC (AOR01nite_11980, A0A4Y3TIB0)
  O-phospho-L-threonine + H(+) = (R)-1-aminopropan-2-yl phosphate + CO2 [RHEA:11492]
Other members. Genes: cobQ (AOR01nite_11910, A0A4Y3TLS3), cobD (AOR01nite_11970, A0A4Y3TP14)
